A KEGG organism pathway
Organism: Juglans regia (English walnut) (Eukaryotes > Plants > Eudicots > Walnut family)
The steps and any description are KEGG's general ones. This genome's genes are matched to them by orthology.

Reaction sequence 1:
Step 1: D-Fructose 6-phosphate => D-Glucosamine 6-phosphate. L-Glutamine + D-Fructose 6-phosphate <=> L-Glutamate + D-Glucosamine 6-phosphate (R00768, EC 2.6.1.16). Catalysed by glutamine---fructose-6-phosphate transaminase (isomerizing): 109001291.
Step 2: D-Glucosamine 6-phosphate => N-Acetyl-D-glucosamine 6-phosphate. Acetyl-CoA + D-Glucosamine 6-phosphate <=> CoA + N-Acetyl-D-glucosamine 6-phosphate (R02058, EC 2.3.1.4). Catalysed by glucosamine-phosphate N-acetyltransferase: 108979803, 108985702.
Step 3: N-Acetyl-D-glucosamine 6-phosphate <=> N-Acetyl-alpha-D-glucosamine 1-phosphate (R08193, EC 5.4.2.3). Catalysed by phosphoacetylglucosamine mutase: 109004232, 109012200.
Step 4: N-Acetyl-alpha-D-glucosamine 1-phosphate => UDP-N-acetyl-alpha-D-glucosamine. UTP + N-Acetyl-alpha-D-glucosamine 1-phosphate <=> Diphosphate + UDP-N-acetyl-alpha-D-glucosamine (R00416, EC 2.7.7.23). Catalysed by UDP-N-acetylglucosamine/UDP-N-acetylgalactosamine diphosphorylase: 108996252.

Reaction sequence 2:
Step 1: alpha-D-Glucose => alpha-D-Glucose 6-phosphate. ATP + alpha-D-Glucose <=> ADP + alpha-D-Glucose 6-phosphate (R01786, EC 2.7.1.1). Catalysed by hexokinase: 108987230, 108994655, 109000874, 109018000, 109021721.
Step 2: alpha-D-Glucose 6-phosphate <=> D-Glucose 1-phosphate. D-Glucose 1-phosphate <=> alpha-D-Glucose 6-phosphate (R00959, EC 5.4.2.2). Catalysed by phosphoglucomutase: 108995508, 108998598, 109003961.
Step 3: D-Glucose 1-phosphate <=> UDP-glucose. UTP + D-Glucose 1-phosphate <=> Diphosphate + UDP-glucose (R00289, EC 2.7.7.64, 2.7.7.9). Catalysed by UTP--glucose-1-phosphate uridylyltransferase: 108984075, 108988189; UDP-sugar pyrophosphorylase: 109004826, 109012130.

Reaction sequence 3:
Step 1: UDP-glucose => UDP-glucuronate. UDP-glucose + H2O + 2 NAD+ <=> UDP-glucuronate + 2 NADH + 2 H+ (R00286, EC 1.1.1.22). Catalysed by UDPglucose 6-dehydrogenase: 108988033, 108988034, 108989380, 108990952, 108999461.
Step 2: UDP-glucuronate => UDP-D-xylose. UDP-glucuronate <=> UDP-D-xylose + CO2 (R01384, EC 4.1.1.35). Catalysed by UDP-glucuronate decarboxylase: 108983505, 108986350, 108986871, 108994716, 109006382, 109008364, 109019715; UDP-apiose/xylose synthase: 108985441, 109000669.
Step 3: UDP-D-xylose <=> UDP-L-arabinose. UDP-L-arabinose <=> UDP-D-xylose (R01473, EC 5.1.3.5). Catalysed by UDP-arabinose 4-epimerase: 108981660, 108996961.

Reaction sequence 4:
Step 1: D-Mannose => D-Mannose 6-phosphate. ATP + D-Mannose <=> ADP + D-Mannose 6-phosphate (R01326, EC 2.7.1.1). Catalysed by hexokinase: 108987230, 108994655, 109000874, 109018000, 109021721.
Step 2: D-Mannose 6-phosphate <=> D-Mannose 1-phosphate (R01818, EC 5.4.2.8). Catalysed by phosphomannomutase: 109009383, 109012105.
Step 3: D-Mannose 1-phosphate <=> GDP-mannose. GTP + D-Mannose 1-phosphate <=> Diphosphate + GDP-mannose (R00885, EC 2.7.7.13). Catalysed by mannose-1-phosphate guanylyltransferase: 108992887, 108999188, 109010025, 109019608.

Reaction sequence 5:
Step 1: L-Arabinose => beta-L-Arabinose 1-phosphate. ATP + L-Arabinose <=> ADP + beta-L-Arabinose 1-phosphate (R01754, EC 2.7.1.46). Catalysed by L-arabinokinase: 109009157, 109009541.
Step 2: beta-L-Arabinose 1-phosphate <=> UDP-L-arabinose. UTP + beta-L-Arabinose 1-phosphate <=> Diphosphate + UDP-L-arabinose (R03077, EC 2.7.7.64). Catalysed by UDP-sugar pyrophosphorylase: 109004826, 109012130.

Reaction sequence 6:
Step 1: myo-Inositol => D-Glucuronate. myo-Inositol + Oxygen <=> D-Glucuronate + H2O (R01184, EC 1.13.99.1). Catalysed by inositol oxygenase: 108988306, 109002465, 109007875, 109010113, 109010257, 109021208.
Step 2: D-Glucuronate => D-Glucuronate 1-phosphate. ATP + D-Glucuronate <=> ADP + D-Glucuronate 1-phosphate (R01476, EC 2.7.1.43). Catalysed by glucuronokinase: 108982498, 109010180.
Step 3: D-Glucuronate 1-phosphate <=> UDP-glucuronate. UTP + D-Glucuronate 1-phosphate <=> Diphosphate + UDP-glucuronate (R01381, EC 2.7.7.64). Catalysed by UDP-sugar pyrophosphorylase: 109004826, 109012130.

Reaction sequence 7:
Step 1: L-Fucose => L-Fucose 1-phosphate. ATP + L-Fucose <=> ADP + L-Fucose 1-phosphate (R03161, EC 2.7.1.52). Catalysed by fucokinase / fucose-1-phosphate guanylyltransferase: 109010378.
Step 2: L-Fucose 1-phosphate <=> GDP-L-fucose. GTP + L-Fucose 1-phosphate <=> Diphosphate + GDP-L-fucose (R01951, EC 2.7.7.30). Catalysed by fucokinase / fucose-1-phosphate guanylyltransferase: 109010378.

Further reactions:
N-Acetyl-alpha-D-galactosamine 1-phosphate <=> UDP-N-acetyl-D-galactosamine. UTP + N-Acetyl-alpha-D-galactosamine 1-phosphate <=> Diphosphate + UDP-N-acetyl-D-galactosamine (R10183, EC 2.7.7.83). Catalysed by UDP-N-acetylglucosamine/UDP-N-acetylgalactosamine diphosphorylase: 108996252.
N-Acetyl-D-glucosamine => N-Acetyl-D-glucosamine 6-phosphate. ATP + N-Acetyl-D-glucosamine <=> ADP + N-Acetyl-D-glucosamine 6-phosphate (R01201, EC 2.7.1.59). Catalysed by N-acetylglucosamine kinase: 108981971, 108990824, 118343834.
D-Fructose 6-phosphate <=> D-Mannose 6-phosphate. D-Mannose 6-phosphate <=> D-Fructose 6-phosphate (R00772, EC 5.3.1.8). Catalysed by mannose-6-phosphate isomerase: 108988135.
alpha-D-Galactose 1-phosphate <=> UDP-alpha-D-galactose. UDP-glucose + alpha-D-Galactose 1-phosphate <=> D-Glucose 1-phosphate + UDP-alpha-D-galactose (R00955, EC 2.7.7.12). Catalysed by UDPglucose--hexose-1-phosphate uridylyltransferase: 109010559.
UDP-glucuronate <=> UDP-D-galacturonate (R01385, EC 5.1.3.6). Catalysed by UDP-glucuronate 4-epimerase: 108981101, 109000715, 109008440, 109011165, 109011356, 109014753, 109019357.
UDP-glucose <=> UDP-alpha-D-galactose (R00291, EC 5.1.3.2). Catalysed by UDP-glucose 4-epimerase: 108984435, 108993800, 108997019, 109019638.
Chitin => N-Acetyl-D-glucosamine. Chitin + H2O <=> N-Acetyl-D-glucosamine + Chitin (R01206, EC 3.2.1.14). Catalysed by chitinase: 108980433, 108980762, 108980780, 108980790, 108980812, 108988371, 108998095, 109000756, 109000962, 109002689, 109002690, 109002708, 109002710, 109004154, 109004162, 109004163, 109004164, 109004165, 109004829, 109006298, 109009164, 109012911, 109012912, 109012913, 109012916, 109012917, 109012918, 109012919, 109012920, 109012922, 109012923, 109012949, 109012972, 109012981, 109015642, 109017264, 109019484, 109019492, 109019493, 109021353, 118343673; basic endochitinase B: 108989353, 109002302, 109002303, 109002304, 109007006, 109016786, 109019134, 118345731.
D-Glucosamine => D-Glucosamine 6-phosphate. ATP + D-Glucosamine <=> ADP + D-Glucosamine 6-phosphate (R01961, EC 2.7.1.1). Catalysed by hexokinase: 108987230, 108994655, 109000874, 109018000, 109021721.
Chitin => Chitobiose. Chitin + H2O <=> Chitobiose + Chitin (R02334, EC 3.2.1.14). Catalysed by chitinase: 108980433, 108980762, 108980780, 108980790, 108980812, 108988371, 108998095, 109000756, 109000962, 109002689, 109002690, 109002708, 109002710, 109004154, 109004162, 109004163, 109004164, 109004165, 109004829, 109006298, 109009164, 109012911, 109012912, 109012913, 109012916, 109012917, 109012918, 109012919, 109012920, 109012922, 109012923, 109012949, 109012972, 109012981, 109015642, 109017264, 109019484, 109019492, 109019493, 109021353, 118343673; basic endochitinase B: 108989353, 109002302, 109002303, 109002304, 109007006, 109016786, 109019134, 118345731.
Chitobiose => N-Acetyl-D-glucosamine. Chitobiose + H2O <=> 2 N-Acetyl-D-glucosamine (R00022, EC 3.2.1.52). Catalysed by hexosaminidase: 108997827, 109002976, 109004078, 109022335.
alpha-D-Glucose 6-phosphate <=> beta-D-Fructose 6-phosphate (R02740, EC 5.3.1.9). Catalysed by glucose-6-phosphate isomerase: 108985058, 108995559.
alpha-D-Glucose 6-phosphate <=> D-Fructose 6-phosphate (R13199, EC 5.3.1.9). Catalysed by glucose-6-phosphate isomerase: 108985058, 108995559.
D-Glucose 1-phosphate <=> ADP-glucose. ATP + D-Glucose 1-phosphate <=> Diphosphate + ADP-glucose (R00948, EC 2.7.7.27). Catalysed by glucose-1-phosphate adenylyltransferase: 108981084, 108991357, 109000742, 109008672, 109010468, 109011804, 109020737.
UDP-glucose => UDP-6-sulfoquinovose. UDP-glucose + Sulfite <=> UDP-6-sulfoquinovose + H2O (R05775, EC 3.13.1.1). Catalysed by UDP-sulfoquinovose synthase: 109020494.
UDP-glucuronate => UDP-apiose. UDP-glucuronate <=> UDP-apiose + CO2 (R01386). Catalysed by UDP-apiose/xylose synthase: 108985441, 109000669.
UDP-D-xylose => 1,4-beta-D-Xylan. UDP-D-xylose + 1,4-beta-D-Xylan <=> UDP + 1,4-beta-D-Xylan (R03928, EC 2.4.2.24). Catalysed by 1,4-beta-D-xylan synthase: 108989016.
1,4-beta-D-Xylan => D-Xylose. D-Xylose + 1,4-beta-D-Xylan <=> 1,4-beta-D-Xylan + H2O (R01433, EC 3.2.1.37). Catalysed by xylan 1,4-beta-xylosidase: 108979737, 108979925, 109007085.
UDP-L-arabinose <=> UDP-L-arabinofuranose (R09009, EC 5.4.99.30). Catalysed by reversibly glycosylated polypeptide / UDP-arabinopyranose mutase: 108982406, 108988255, 108989488, 108994209, 108997873, 109004764.
Arabinan => L-Arabinose. Arabinan + H2O <=> Arabinan + L-Arabinose (R01762, EC 3.2.1.55). Catalysed by alpha-L-arabinofuranosidase: 108992575, 108999343, 108999344, 109014627, 109020463, 109020502, 118348005.
GDP-mannose <=> GDP-L-galactose (R00889, EC 5.1.3.18). Catalysed by GDP-D-mannose 3', 5'-epimerase: 108995811, 108998187.
GDP-mannose <=> GDP-L-gulose (R07672, EC 5.1.3.18). Catalysed by GDP-D-mannose 3', 5'-epimerase: 108995811, 108998187.
alpha-D-Galactose 1-phosphate <=> UDP-alpha-D-galactose. UTP + alpha-D-Galactose 1-phosphate <=> Diphosphate + UDP-alpha-D-galactose (R00502, EC 2.7.7.64). Catalysed by UDP-sugar pyrophosphorylase: 109004826, 109012130.
1-Phospho-alpha-D-galacturonate => D-Galacturonate. ATP + D-Galacturonate <=> ADP + 1-Phospho-alpha-D-galacturonate (R01980, EC 2.7.1.44). Catalysed by galacturonokinase: 108992111.
UDP-D-galacturonate => Pectin. n UDP-D-galacturonate <=> n UDP + Pectin (R05191, EC 2.4.1.43). Catalysed by alpha-1,4-galacturonosyltransferase: 108980247, 108980824, 108984855, 108985118, 108988198, 108990007, 108995912, 108996558, 109006652, 109010078, 109012798, 109013899, 109014322, 109015001.
D-Fructose => D-Fructose 6-phosphate. ATP + D-Fructose <=> ADP + D-Fructose 6-phosphate (R00760, EC 2.7.1.1, 2.7.1.4). Catalysed by hexokinase: 108987230, 108994655, 109000874, 109018000, 109021721; fructokinase: 108992456, 108998652, 109001261, 109005478, 109021747.
alpha-D-Xylose 1-phosphate <=> UDP-D-xylose. UTP + alpha-D-Xylose 1-phosphate <=> Diphosphate + UDP-D-xylose (R01471, EC 2.7.7.64). Catalysed by UDP-sugar pyrophosphorylase: 109004826, 109012130.
N-Acetyl-D-galactosamine => N-Acetyl-alpha-D-galactosamine 1-phosphate. N-Acetyl-D-galactosamine + ATP <=> N-Acetyl-alpha-D-galactosamine 1-phosphate + ADP (R08967, EC 2.7.1.157). Catalysed by N-acetylgalactosamine kinase: 108994829, 109010775.

Compounds on the reference map, across all species:
UDP-glucose; D-Glucose; UDP-N-acetyl-alpha-D-glucosamine; UDP-alpha-D-galactose; D-Fructose 6-phosphate; D-Fructose; GDP-mannose; D-Glucose 1-phosphate; N-Acetyl-D-glucosamine; D-Mannose; UDP-glucuronate; D-Xylose; UDP-D-xylose; D-Glucuronate; UDP-N-acetyl-D-galactosamine; D-Arabinose; L-Arabinose; alpha-D-Glucose; D-Mannose 6-phosphate; GDP-L-fucose; D-Glucosamine; D-Galacturonate; D-Glucosamine 6-phosphate; N-Acetyl-D-glucosamine 6-phosphate; GDP-glucose; alpha-D-Galactose 1-phosphate; Chitin; ADP-glucose; CDP-glucose; UDP-D-galacturonate; D-Mannose 1-phosphate; N-Acetyl-D-mannosamine; alpha-D-Glucose 6-phosphate; Pectin; Chitosan; dTDP-glucose; UDP-L-arabinose; GDP-D-mannuronate; alpha-D-Galactose; L-Fucose; UDP-N-acetylmuramate; N-Acetyl-D-galactosamine; UDP-N-acetyl-D-mannosamine; UDP-apiose; Chitobiose; D-Galactosamine; GDP-L-galactose; 1,4-beta-D-Xylan; Arabinan; N-Acetylmuramate; L-Fucose 1-phosphate; UDP-alpha-D-galactofuranose; alpha-D-Xylose 1-phosphate; beta-L-Arabinose 1-phosphate; 1-Phospho-alpha-D-galacturonate; N-Acetyl-D-mannosamine 6-phosphate; N-Acetyl-alpha-D-glucosamine 1-phosphate; UDP-N-acetyl-3-(1-carboxyvinyl)-D-glucosamine; D-Glucuronate 1-phosphate; D-Glucosaminide; alpha-D-Glucosamine 1-phosphate; N-Acetyl-D-galactosamine 6-phosphate; D-Galactosamine 6-phosphate; UDP-6-sulfoquinovose; GDP-L-gulose; alpha-D-Arabinopyranose 1-phosphate; N-Acetylmuramic acid 6-phosphate; GDP-D-arabinopyranose; N-Acetyl-alpha-D-galactosamine 1-phosphate; UDP-L-arabinofuranose; 1,6-Anhydro-N-acetyl-beta-muramate; N-Acetylmuramic acid alpha-1-phosphate; alpha-D-Galactosamine 1-phosphate

The pathway described above: Amino sugar and nucleotide sugar metabolism - Juglans regia (English walnut)
KEGG pathway jre00520
Class: Metabolism > Glycan biosynthesis and metabolism

Modules complete in this genome:
UDP-Glc biosynthesis, Glc => UDP-Glc (M00549)
UDP-GlcNAc biosynthesis, eukaryotes, Fru-6P => UDP-GlcNAc (M00892)
UDP-L-Ara biosynthesis, L-Ala => UDP-L-Ala (M00998)
UDP-Xyl/L-Ara biosynthesis, UDP-Glc => UDP-Xyl => UDP-L-Ala (M00997)
UDP-GlcA/GalA biosynthesis, UDP-Glc => UDP-GlcA => UDP-GalA (M00999)
UDP-GlcA biosynthesis, myo-inositol => GlcA => UDP-GlcA (M00994)
UDP-GlcNAc biosynthesis, GlcNAc => UDP-GlcNAc (M01003)
GDP-Man biosynthesis, Man => GDP-Man (M01015)
GDP-L-Fuc biosynthesis, L-Fuc => GDP-L-Fuc (M01001)
GDP-Man biosynthesis, Fru-6P => GDP-Man (M01000)

Related pathways:
Glycolysis / Gluconeogenesis; Pentose and glucuronate interconversions; Fructose and mannose metabolism; Galactose metabolism; Ascorbate and aldarate metabolism; Starch and sucrose metabolism; N-Glycan biosynthesis; Lipopolysaccharide biosynthesis; Biosynthesis of various nucleotide sugars
